Xylan degradation in Amycolatopsis orientalis

Class: Glycan degradation. Proteins placed by automatic annotation (unreviewed entries).

Other members. Genes: SD37_39460 (A0A193C9S0)
